Central Metabolism in Corynebacterium cystitidis DSM 20524
Subsystem of EMBL GEMs Corynebacterium cystitidis DSM 20524, a genome-scale metabolic model of Corynebacterium cystitidis DSM 20524. It holds 3 reactions and 6 genes.
The model file names no subsystems; reactions are grouped by the subsystem or pathway that their identifiers have in BiGG, VMH, KEGG or MetaCyc, so a group may be only a fragment of its pathway.

1. Inositol 2-dehydrogenase (INS2D), EC 1.1.1.18
   Myo-Inositol + NAD+ => H+ + NADH + 2-Inosose  (cytosol)
   Genes: WP_092258458.1

2. 3-oxoacid CoA-transferase (Succinyl-CoA: acetoacetate) (OCOAT1), EC 2.8.3.5
   Acetoacetate + Succinyl-CoA => Acetoacetyl-CoA + Succinate  (cytosol)
   Genes: WP_092257671.1 and WP_092257673.1

3. Fumarate reductase / succinate dehydrogenase (irreversible) (periplasmic, membrane potential dissipating) (FRD2rpp)
   Menaquinone 8 [cytosol] + Succinate [cytosol] + 2 H+ [periplasm] => Fumarate [cytosol] + 2 H+ [cytosol] + Menaquinol 8 [cytosol]
   Genes: WP_092260573.1 and WP_092260575.1 and WP_092260577.1